# Carbon fixation in photosynthetic organisms - Corynebacterium pseudopelargi
KEGG pathway cpso00710
Organism: Corynebacterium pseudopelargi (Prokaryotes > Bacteria > Actinomycetota > Corynebacterium)
Derived from the reference map by orthology, which does not show that the pathway is active here.
Class: Metabolism > Energy metabolism

## Reductive pentose phosphate cycle (Calvin cycle) (module M00165, partly present)
1) CO2 + D-Ribulose 1,5-bisphosphate => 3-Phospho-D-glycerate. Reaction R00024. No gene is listed for this step.
2) 3-Phospho-D-glycerate => 3-Phospho-D-glyceroyl phosphate. ATP + 3-Phospho-D-glycerate <=> ADP + 3-Phospho-D-glyceroyl phosphate (R01512, EC 2.7.2.3). Catalysed by phosphoglycerate kinase: pgk (CPPEL_05460).
3) 3-Phospho-D-glyceroyl phosphate => D-Glyceraldehyde 3-phosphate. D-Glyceraldehyde 3-phosphate + Orthophosphate + NAD+ <=> 3-Phospho-D-glyceroyl phosphate + NADH + H+ (R01061, EC 1.2.1.12). Catalysed by glyceraldehyde 3-phosphate dehydrogenase (phosphorylating): gap1 (CPPEL_05455), gap2 (CPPEL_07645).
4) D-Glyceraldehyde 3-phosphate <=> Glycerone phosphate (R01015, EC 5.3.1.1). Catalysed by triosephosphate isomerase (TIM): tpiA (CPPEL_05465).
5) D-Glyceraldehyde 3-phosphate + Glycerone phosphate => D-Fructose 1,6-bisphosphate. D-Fructose 1,6-bisphosphate <=> Glycerone phosphate + D-Glyceraldehyde 3-phosphate (R01068, EC 4.1.2.13). Catalysed by fructose-bisphosphate aldolase, class II: fba1 (CPPEL_01260), fba2 (CPPEL_03445).
6) D-Fructose 1,6-bisphosphate => D-Fructose 6-phosphate. D-Fructose 1,6-bisphosphate + H2O <=> D-Fructose 6-phosphate + Orthophosphate (R00762, EC 3.1.3.11). Catalysed by fructose-1,6-bisphosphatase II: glpX (CPPEL_07405).
7) D-Fructose 6-phosphate + D-Glyceraldehyde 3-phosphate <=> D-Erythrose 4-phosphate + D-Xylulose 5-phosphate (R01067, EC 2.2.1.1). Catalysed by transketolase: tkt (CPPEL_05495).
8) D-Erythrose 4-phosphate + Glycerone phosphate => Sedoheptulose 1,7-bisphosphate. Sedoheptulose 1,7-bisphosphate <=> Glycerone phosphate + D-Erythrose 4-phosphate (R01829, EC 4.1.2.13). Catalysed by fructose-bisphosphate aldolase, class II: fba1, fba2.
9) From the product of step 7: D-Erythrose 4-phosphate + D-Fructose 6-phosphate => Sedoheptulose 7-phosphate + D-Glyceraldehyde 3-phosphate. Sedoheptulose 7-phosphate + D-Glyceraldehyde 3-phosphate <=> D-Erythrose 4-phosphate + D-Fructose 6-phosphate (R08575, EC 2.2.1.2). Catalysed by transaldolase: tal (CPPEL_05490).
10) From the product of step 8: Sedoheptulose 1,7-bisphosphate => Sedoheptulose 7-phosphate. Reaction R01845. No gene is listed for this step.
11) Sedoheptulose 7-phosphate + D-Glyceraldehyde 3-phosphate <=> D-Ribose 5-phosphate + D-Xylulose 5-phosphate (R01641, EC 2.2.1.1). Catalysed by transketolase: tkt.
12) D-Ribose 5-phosphate <=> D-Ribulose 5-phosphate (R01056, EC 5.3.1.6). Catalysed by ribose 5-phosphate isomerase B: rpiB (CPPEL_02625).
13) From the product of step 11: D-Xylulose 5-phosphate => D-Ribulose 5-phosphate. D-Ribulose 5-phosphate <=> D-Xylulose 5-phosphate (R01529, EC 5.1.3.1). Catalysed by ribulose-phosphate 3-epimerase: rpe (CPPEL_05405).
14) D-Ribulose 5-phosphate => D-Ribulose 1,5-bisphosphate. Reaction R01523. No gene is listed for this step.

## Further reactions
* Oxaloacetate => (S)-Malate. (S)-Malate + NAD+ <=> Oxaloacetate + NADH + H+ (R00342, EC 1.1.1.37). Catalysed by malate dehydrogenase: mdh (CPPEL_02670).
